Organism: Pan troglodytes

Ligands in cell-cell communication lists:
- CTHRC1: listed by ConnectomeDB2025; inferred from the human pair; PMID 18606138
- MYOC: listed by ConnectomeDB2025; inferred from the human pair; PMID 19188438
- TSKU: listed by ConnectomeDB2025; inferred from the human pair; PMID 33790026
- WNT1: listed by ConnectomeDB2025; inferred from the human pair; PMID 16116452
- WNT2B: listed by ConnectomeDB2025; inferred from the human pair; PMID 39229119
- WNT3A: listed by ConnectomeDB2025; inferred from the human pair; PMID 18212053
- WNT5A: listed by ConnectomeDB2025; inferred from the human pair; PMID 39174501

Receptor: FZD3